UDP-N-acetyl-alpha-D-glucosamine biosynthesis in Serratia odorifera DSM 4582

Class: Nucleotide-sugar biosynthesis. Proteins placed by automatic annotation (unreviewed entries).

Sub-pathway: UDP-N-acetyl-alpha-D-glucosamine from N-acetyl-alpha-D-glucosamine 1-phosphate
Step 1 of 1: UDP-N-acetylglucosamine diphosphorylase (EC 2.7.7.23); glucosamine-1-phosphate N-acetyltransferase (EC 2.3.1.157). Genes: glmU (HMPREF0758_1336, D4DZI6)
  N-acetyl-alpha-D-glucosamine 1-phosphate + UTP + H(+) = UDP-N-acetyl-alpha-D-glucosamine + diphosphate [RHEA:13509]
  alpha-D-glucosamine 1-phosphate + acetyl-CoA = N-acetyl-alpha-D-glucosamine 1-phosphate + CoA + H(+) [RHEA:13725]
